Tetrahydrofolate biosynthesis in Comamonas antarctica

Class: Cofactor biosynthesis. Proteins placed by automatic annotation (unreviewed entries).

Sub-pathway: 7,8-dihydrofolate from 2-amino-4-hydroxy-6-hydroxymethyl-7,8-dihydropteridine diphosphate and 4-aminobenzoate
Step 1 of 2: dihydropteroate synthase (EC 2.5.1.15). Genes: folP (HUK68_13010, A0A6N1X366)
  (7,8-dihydropterin-6-yl)methyl diphosphate + 4-aminobenzoate = 7,8-dihydropteroate + diphosphate [RHEA:19949]
Step 2 of 2: tetrahydrofolate synthase (EC 6.3.2.17); dihydrofolate synthase (EC 6.3.2.12). Genes: folC (HUK68_07450, A0A6N1WZX5)
  (6S)-5,6,7,8-tetrahydrofolyl-(gamma-L-Glu)(n) + L-glutamate + ATP = (6S)-5,6,7,8-tetrahydrofolyl-(gamma-L-Glu)(n+1) + ADP + phosphate + H(+) [RHEA:10580]
  7,8-dihydropteroate + L-glutamate + ATP = 7,8-dihydrofolate + ADP + phosphate + H(+) [RHEA:23584]
  10-formyltetrahydrofolyl-(gamma-L-Glu)(n) + L-glutamate + ATP = 10-formyltetrahydrofolyl-(gamma-L-Glu)(n+1) + ADP + phosphate + H(+) [RHEA:51904]
  (6R)-5,10-methylenetetrahydrofolyl-(gamma-L-Glu)(n) + L-glutamate + ATP = (6R)-5,10-methylenetetrahydrofolyl-(gamma-L-Glu)(n+1) + ADP + phosphate + H(+) [RHEA:51912]

Sub-pathway: 5,6,7,8-tetrahydrofolate from 7,8-dihydrofolate
Step 1 of 1: dihydrofolate reductase (EC 1.5.1.3). Genes: HUK68_13395 (A0A6N1X300)
  (6S)-5,6,7,8-tetrahydrofolate + NADP(+) = 7,8-dihydrofolate + NADPH + H(+) [RHEA:15009]

Not placed at a step:
Other members. Genes: folK (HUK68_05175, A0A6N1X3I1)
